# Arachidonic acid metabolism - Labrus mixtus (cuckoo wrasse)
KEGG pathway lmix00590
Organism: Labrus mixtus (cuckoo wrasse) (Eukaryotes > Animals > Fishes > other Teleostei)
Projected from a reference pathway through KEGG orthologs, so not all of it need apply to this organism.
Class: Metabolism > Lipid metabolism

[Reactions]
Phosphatidylcholine <=> Arachidonate. Phosphatidylcholine + H2O <=> 1-Acyl-sn-glycero-3-phosphocholine + Arachidonate (R01317, EC 3.1.1.4). Catalysed by secretory phospholipase A2: pla2g10 (132954473), pla2g1b (132973899), 132973902, 132974022, pla2g12b (132975150), proca1 (132979954), 132981632, pla2g12a (132990081), pla2g3 (132991814), 132992317; phospholipase B1, membrane-associated: 132984799, 132985136, 132992941, plb1 (132993560); cytosolic phospholipase A2: 132954035, 132954366, 132955461, 132968251, 132995778; calcium-independent phospholipase A2: pla2g6 (132987359); HRAS-like suppressor 3: plaat1l (132959362), 132982036, 132993391.
Arachidonate => Prostaglandin G2. Arachidonate + 2 Oxygen <=> Prostaglandin G2 (R01590, EC 1.14.99.1). Catalysed by prostaglandin-endoperoxide synthase 1: ptgs1 (132974393), 132992348; prostaglandin-endoperoxide synthase 2: 132968267.
Prostaglandin G2 => Prostaglandin H2. Prostaglandin H2 + Acceptor + H2O <=> Prostaglandin G2 + Reduced acceptor (R00073, EC 1.14.99.1). Catalysed by prostaglandin-endoperoxide synthase 1: ptgs1, 132992348; prostaglandin-endoperoxide synthase 2: 132968267.
Prostaglandin F2alpha => 15-Keto-prostaglandin F2alpha. Prostaglandin F2alpha + NAD+ <=> 15-Keto-prostaglandin F2alpha + NADH + H+ (R02683, EC 1.1.1.141). Catalysed by 15-hydroxyprostaglandin dehydrogenase (NAD): hpgd (132982342), zgc:56585 (132988203).
Prostaglandin H2 <=> Prostaglandin E2 (R02265, EC 5.3.99.3). Catalysed by microsomal prostaglandin-E synthase 2: ptgesl (132974808); microsomal prostaglandin-E synthase 1: ptges (132992282); cytosolic prostaglandin-E synthase: ptges3b (132989638), ptges3a (132989648).
Prostaglandin E2 => (5Z,13E)-11alpha-Hydroxy-9,15-dioxoprost-5,13-dienoate. Prostaglandin E2 + NAD+ <=> (5Z,13E)-11alpha-Hydroxy-9,15-dioxoprost-5,13-dienoate + NADH + H+ (R02580, EC 1.1.1.141). Catalysed by 15-hydroxyprostaglandin dehydrogenase (NAD): hpgd, zgc:56585.
(5Z,13E)-11alpha-Hydroxy-9,15-dioxoprost-5,13-dienoate => (5Z)-11alpha-Hydroxy-9,15-dioxoprostanoate. (5Z)-11alpha-Hydroxy-9,15-dioxoprostanoate + NAD+ <=> (5Z,13E)-11alpha-Hydroxy-9,15-dioxoprost-5,13-dienoate + NADH + H+ (R04556, EC 1.3.1.48). Catalysed by prostaglandin reductase 3: 132984345; prostaglandin reductase 1: 132958144; prostaglandin reductase 2: ptgr2 (132993366).
(5Z,13E)-11alpha-Hydroxy-9,15-dioxoprost-5,13-dienoate => (5Z)-11alpha-Hydroxy-9,15-dioxoprostanoate. (5Z)-11alpha-Hydroxy-9,15-dioxoprostanoate + NADP+ <=> (5Z,13E)-11alpha-Hydroxy-9,15-dioxoprost-5,13-dienoate + NADPH + H+ (R04557, EC 1.3.1.48). Catalysed by prostaglandin reductase 3: 132984345; prostaglandin reductase 1: 132958144; prostaglandin reductase 2: ptgr2.
Prostaglandin E2 => Prostaglandin F2alpha. Prostaglandin F2alpha + NADP+ <=> Prostaglandin E2 + NADPH + H+ (R02581, EC 1.1.1.184, 1.1.1.189). Catalysed by carbonyl reductase 1: 132975646, 132975647.
Prostaglandin H2 <=> Prostaglandin D2 (R02266, EC 5.3.99.2). Catalysed by prostaglandin-H2 D-isomerase: ptgdsb.1 (132994365).
Prostaglandin H2 <=> Prostaglandin I2 (R02267, EC 5.3.99.4). Catalysed by prostacyclin synthase: 132977389, ptgis (132978002).
Prostaglandin H2 <=> Thromboxane A2 (R02268, EC 5.3.99.5). Catalysed by thromboxane-A synthase: tbxas1 (132973284).
Prostaglandin H2 => Prostaglandin F2alpha. Thioredoxin + Prostaglandin H2 <=> Thioredoxin disulfide + Prostaglandin F2alpha (R09506, EC 1.11.1.20). Catalysed by prostamide/prostaglandin F2alpha synthase: prxl2b (132978092).
Arachidonate => 15(S)-HPETE. Arachidonate + Oxygen <=> 15(S)-HPETE (R01593, EC 1.13.11.33). Catalysed by arachidonate 15-lipoxygenase (second type) / 8-lipoxygenase (S-type): 132954946, zgc:152891 (132988437), 132990208, 132990211, 132990440, 132990448, 132990456.
15(S)-HPETE => (15S)-15-Hydroxy-5,8,11-cis-13-trans-eicosatetraenoate. 2 Glutathione + 15(S)-HPETE <=> Glutathione disulfide + (15S)-15-Hydroxy-5,8,11-cis-13-trans-eicosatetraenoate + H2O (R07035, EC 1.11.1.12). Catalysed by phospholipid-hydroperoxide glutathione peroxidase: gpx4a (132972047), 132979002.
15(S)-HPETE <=> 15H-11,12-EETA (R07042, EC 1.14.14.1). Catalysed by cytochrome P450 family 2 subfamily J: 132955547, 132958642, 132971951, 132972021, 132972026.
15H-11,12-EETA => 11,12,15-THETA. 15H-11,12-EETA + H2O <=> 11,12,15-THETA (R07044, EC 1.14.14.1). Catalysed by cytochrome P450 family 2 subfamily J: 132955547, 132958642, 132971951, 132972021, 132972026.
15(S)-HPETE <=> 11H-14,15-EETA (R07043, EC 1.14.14.1). Catalysed by cytochrome P450 family 2 subfamily J: 132955547, 132958642, 132971951, 132972021, 132972026.
11H-14,15-EETA => 11,14,15-THETA. 11H-14,15-EETA + H2O <=> 11,14,15-THETA (R07045, EC 1.14.14.1). Catalysed by cytochrome P450 family 2 subfamily J: 132955547, 132958642, 132971951, 132972021, 132972026.
Arachidonate => 5(S)-HPETE. Arachidonate + Oxygen <=> 5(S)-HPETE (R01595, EC 1.13.11.34). Catalysed by arachidonate 5-lipoxygenase: alox5a (132975329).
5(S)-HPETE => Leukotriene A4. 5(S)-HPETE <=> Leukotriene A4 + H2O (R03058, EC 1.13.11.34). Catalysed by arachidonate 5-lipoxygenase: alox5a.
Leukotriene A4 => Leukotriene B4. Leukotriene A4 + H2O <=> Leukotriene B4 (R03057, EC 3.3.2.6). Catalysed by leukotriene-A4 hydrolase: lta4h (132956748).
Leukotriene B4 => 12-Keto-leukotriene B4. Leukotriene B4 + NAD+ <=> 12-Keto-leukotriene B4 + H+ + NADH (R03863, EC 1.3.1.48). Catalysed by prostaglandin reductase 3: 132984345; prostaglandin reductase 1: 132958144; prostaglandin reductase 2: ptgr2.
Leukotriene B4 => 12-Keto-leukotriene B4. Leukotriene B4 + NADP+ <=> 12-Keto-leukotriene B4 + H+ + NADPH (R03864, EC 1.3.1.48). Catalysed by prostaglandin reductase 3: 132984345; prostaglandin reductase 1: 132958144; prostaglandin reductase 2: ptgr2.
Leukotriene A4 => Leukotriene C4. Leukotriene A4 + Glutathione <=> Leukotriene C4 (R03059, EC 4.4.1.20). Catalysed by leukotriene-C4 synthase: ltc4s (132982237).
Leukotriene C4 => Leukotriene D4. Leukotriene C4 + H2O <=> Leukotriene D4 + L-Glutamate (R09875, EC 3.4.19.14). Catalysed by gamma-glutamyltranspeptidase / glutathione hydrolase / leukotriene-C4 hydrolase: ggt5a (132973888), ggt1a (132974963), ggt1b (132992509), ggt5b (132992510).
5(S)-HPETE => 5(S)-HETE. 2 Glutathione + 5(S)-HPETE <=> Glutathione disulfide + 5(S)-HETE + H2O (R07034, EC 1.11.1.12). Catalysed by phospholipid-hydroperoxide glutathione peroxidase: gpx4a, 132979002.
Arachidonate => 12(S)-HPETE. Arachidonate + Oxygen <=> 12(S)-HPETE (R01596, EC 1.13.11.31). Catalysed by arachidonate 12-lipoxygenase: alox12 (132958591).
12(S)-HPETE <=> Hepoxilin A3 (R07039, EC 5.4.4.7). Catalysed by hydroperoxy icosatetraenoate dehydratase/isomerase: 132984564.
12(S)-HPETE <=> Hepoxilin B3 (R07040, EC 5.4.4.7). Catalysed by hydroperoxy icosatetraenoate dehydratase/isomerase: 132984564.
12(S)-HPETE => 12(S)-HETE. 2 Glutathione + 12(S)-HPETE <=> Glutathione disulfide + 12(S)-HETE + H2O (R13043, EC 1.11.1.12). Catalysed by phospholipid-hydroperoxide glutathione peroxidase: gpx4a, 132979002.
12(S)-HPETE => 12-OxoETE. 12(S)-HPETE <=> 12-OxoETE + H2O (R13045, EC 4.2.1.152). Catalysed by hydroperoxy icosatetraenoate dehydratase/isomerase: 132984564.
12(R)-HPETE => 12-OxoETE. 12(R)-HPETE <=> 12-OxoETE + H2O (R13044, EC 4.2.1.152). Catalysed by hydroperoxy icosatetraenoate dehydratase/isomerase: 132984564.
Arachidonate => 20-HETE. Arachidonate + [Reduced NADPH---hemoprotein reductase] + Oxygen <=> 20-HETE + [Oxidized NADPH---hemoprotein reductase] + H2O (R07041, EC 1.14.14.80). Catalysed by long-chain fatty acid omega-monooxygenase: cyp2u1 (132990148).
Arachidonate => 19(S)-HETE. Arachidonate + [Reduced NADPH---hemoprotein reductase] + Oxygen <=> 19(S)-HETE + [Oxidized NADPH---hemoprotein reductase] + H2O (R07046, EC 1.14.14.1, 1.14.14.80). Catalysed by cytochrome P450 family 2 subfamily J: 132955547, 132958642, 132971951, 132972021, 132972026; long-chain fatty acid omega-monooxygenase: cyp2u1.
Arachidonate => 14,15-EET. Arachidonate + Oxygen + NADPH + H+ <=> 14,15-EET + NADP+ + H2O (R07048, EC 1.14.14.1). Catalysed by cytochrome P450 family 2 subfamily J: 132955547, 132958642, 132971951, 132972021, 132972026.
14,15-EET => 14,15-DHET. 14,15-EET + H2O <=> 14,15-DHET (R07108, EC 3.3.2.10). Catalysed by soluble epoxide hydrolase / lipid-phosphate phosphatase: ephx2 (132959350).
Arachidonate => 11,12-EET. Arachidonate + Oxygen + NADPH + H+ <=> 11,12-EET + NADP+ + H2O (R07050, EC 1.14.14.1). Catalysed by cytochrome P450 family 2 subfamily J: 132955547, 132958642, 132971951, 132972021, 132972026.
11,12-EET => 11,12-DHET. 11,12-EET + H2O <=> 11,12-DHET (R07109, EC 3.3.2.10). Catalysed by soluble epoxide hydrolase / lipid-phosphate phosphatase: ephx2.
Arachidonate => 8,9-EET. Arachidonate + Oxygen + NADPH + H+ <=> 8,9-EET + NADP+ + H2O (R07051, EC 1.14.14.1). Catalysed by cytochrome P450 family 2 subfamily J: 132955547, 132958642, 132971951, 132972021, 132972026.
8,9-EET => 8,9-DHET. 8,9-EET + H2O <=> 8,9-DHET (R07110, EC 3.3.2.10). Catalysed by soluble epoxide hydrolase / lipid-phosphate phosphatase: ephx2.
Arachidonate => 5,6-EET. Arachidonate + Oxygen + NADPH + H+ <=> 5,6-EET + NADP+ + H2O (R07052, EC 1.14.14.1). Catalysed by cytochrome P450 family 2 subfamily J: 132955547, 132958642, 132971951, 132972021, 132972026.
5,6-EET => 5,6-DHET. 5,6-EET + H2O <=> 5,6-DHET (R07111, EC 3.3.2.10). Catalysed by soluble epoxide hydrolase / lipid-phosphate phosphatase: ephx2.
Arachidonate => 8(S)-HPETE. Arachidonate + Oxygen <=> 8(S)-HPETE (R07053, EC 1.13.11.-). Catalysed by arachidonate 15-lipoxygenase (second type) / 8-lipoxygenase (S-type): 132954946, zgc:152891, 132990208, 132990211, 132990440, 132990448, 132990456.
